Myo-inositol degradation into D-glucuronate in Citrus unshiu

Class: Polyol metabolism. Proteins placed by automatic annotation (unreviewed entries).

Sub-pathway: D-glucuronate from myo-inositol
Step 1 of 1: inositol oxygenase (EC 1.13.99.1). Genes: CUMW_171890 (A0A2H5PVP2), CUMW_173190 (A0A2H5PW73), CUMW_252280 (A0A2H5QQH1), CUMW_252290 (A0A2H5QQH4)
  myo-inositol + O2 = D-glucuronate + H2O + H(+) [RHEA:23696]
